Organism: Zea mays
Source: MapMan bin assignment (MapMan store resource 537)

Genes assigned to this bin (5):
LOC100191227, LOC100281893, LOC100284789, LOC100502503, LOC103636051

MapMan bin: Lipid metabolism > glycerolipid metabolism > phosphatidylcholine biosynthesis > choline homeostasis > phosphocholine phosphatase
Identifier: 5.2.5.5.1
Parent bin: Lipid metabolism > glycerolipid metabolism > phosphatidylcholine biosynthesis > choline homeostasis
